Pathway: Carbon fixation pathways in prokaryotes - Candidatus Phytoplasma asteris
KEGG pathway pase00720
Organism: Candidatus Phytoplasma asteris (Prokaryotes > Bacteria > Mycoplasmatota > Phytoplasma)
Derived from the reference map by orthology, which does not show that the pathway is active here.
Only part of this genome's gene assignments is listed here.
Class: Metabolism > Energy metabolism

[Phosphate acetyltransferase-acetate kinase pathway, acetyl-CoA => acetate (module M00579, complete in this genome)]
1. Acetyl-CoA <=> Acetyl phosphate. Acetyl-CoA + Orthophosphate <=> CoA + Acetyl phosphate (R00230, EC 2.3.1.8). Catalysed by putative phosphotransacetylase: QN326_08340.
2. Acetyl phosphate <=> Acetate. ATP + Acetate <=> ADP + Acetyl phosphate (R00315, EC 2.7.2.1). Catalysed by acetate kinase: QN326_03040.

[Modules complete in this genome]
  Phosphate acetyltransferase-acetate kinase pathway, acetyl-CoA => acetate (M00579)
